# Selenocompound metabolism - Microbulbifer hydrolyticus
KEGG pathway mhyd00450
Organism: Microbulbifer hydrolyticus (Prokaryotes > Bacteria > other Gammaproteobacteria > Microbulbifer)
Derived from the reference map by orthology, which does not show that the pathway is active here.
Class: Metabolism > Metabolism of other amino acids

[Reactions]
L-Selenocysteine => L-Alanine + Hydrogen selenide. L-Selenocysteine + Reduced acceptor <=> Hydrogen selenide + L-Alanine + Acceptor (R03599, EC 4.4.1.16). Catalysed by cysteine desulfurase / selenocysteine lyase: GTQ55_07490.
Hydrogen selenide => Selenophosphoric acid. ATP + Hydrogen selenide + H2O <=> AMP + Selenophosphoric acid + Orthophosphate (R03595, EC 2.7.9.3). Catalysed by selenide, water dikinase: selD (GTQ55_05535), selD (GTQ55_15135).
Selenate => Adenylyl selenate. ATP + Selenate <=> Diphosphate + Adenylyl selenate (R04929, EC 2.7.7.4). Catalysed by sulfate adenylyltransferase: sat (GTQ55_13245).
Selenohomocysteine => L-Selenomethionine. Selenohomocysteine + 5-Methyltetrahydropteroyltri-L-glutamate <=> L-Selenomethionine + Tetrahydropteroyltri-L-glutamate (R09365, EC 2.1.1.13, 2.1.1.14). Catalysed by 5-methyltetrahydrofolate--homocysteine methyltransferase: metH (GTQ55_09630); 5-methyltetrahydropteroyltriglutamate--homocysteine methyltransferase: metE (GTQ55_13730).
L-Selenomethionine => Selenomethionyl-tRNA(Met). ATP + L-Selenomethionine + tRNA(Met) <=> AMP + Diphosphate + Selenomethionyl-tRNA(Met) (R04773, EC 6.1.1.10). Catalysed by methionyl-tRNA synthetase: metG (GTQ55_04630).
Selenite => Hydrogen selenide. Hydrogen selenide + 3 NADP+ + 3 H2O <=> Selenite + 3 NADPH + 5 H+ (R03596, EC 1.8.1.9). Catalysed by thioredoxin reductase (NADPH): trxB (GTQ55_09140).
Methylselenic acid => Methaneselenol. 2 NADPH + 2 H+ + Methylselenic acid <=> 2 NADP+ + 2 H2O + Methaneselenol (R09372, EC 1.8.1.9). Catalysed by thioredoxin reductase (NADPH): trxB.
